Pathway: Homologous recombination - Candidatus Campbellbacteria bacterium GW2011_OD1_34_28
KEGG pathway cgw03440
Organism: Candidatus Campbellbacteria bacterium GW2011_OD1_34_28 (Prokaryotes > Bacteria > Bacteria incertae sedis > Bacteria candidate phyla)
Derived from the reference map by orthology, which does not show that the pathway is active here.
Only part of this genome's gene assignments is listed here.
Class: Genetic Information Processing > Replication and repair

[Genes]
  ruvC (UR58_C0001G0236): crossover junction endodeoxyribonuclease RuvC [K01159; EC 3.1.21.10]
  dnaG (UR58_C0001G0416): DNA primase [K02316; EC 2.7.7.101]
  UR58_C0001G0599: polymerase III subunit gamma and tau, DNA polymerase III subunit gamma/tau protein [K02343; EC 2.7.7.7]
  recA (UR58_C0001G0328): recombination protein RecA [K03553]
  recG (UR58_C0001G0123): ATP-dependent DNA helicase RecG [K03655; EC 5.6.2.4]
  recR (UR58_C0001G0529): recombination protein RecR [K06187]
  recJ (UR58_C0001G0141): single-stranded-DNA-specific exonuclease [K07462; EC 3.1.-.-]
